7-cyano-7-deazaguanine biosynthesis in Paenibacillus elgii

Class: Purine metabolism. Proteins placed by automatic annotation (unreviewed entries).

Member: 6-carboxytetrahydropterin synthase (EC 4.1.2.50). Genes: AV654_11290 (A0A165RBZ3)
  7,8-dihydroneopterin 3'-triphosphate + H2O = 6-carboxy-5,6,7,8-tetrahydropterin + triphosphate + acetaldehyde + 2 H(+) [RHEA:27966]
Member: 7-carboxy-7-deazaguanine synthase (EC 4.3.99.3). Genes: queE (AV654_11285, A0A161US47)
  6-carboxy-5,6,7,8-tetrahydropterin + H(+) = 7-carboxy-7-carbaguanine + NH4(+) [RHEA:27974]
Member: 7-cyano-7-deazaguanine synthase (EC 6.3.4.20). Genes: queC (AV654_11280, A0A163YX16)
  7-carboxy-7-carbaguanine + NH4(+) + 2 ATP = 7-cyano-7-carbaguanine + 2 AMP + 2 diphosphate + 2 H(+) [RHEA:27982]
